Organism: Nocardioides perillae. Proteins placed by automatic annotation (unreviewed entries).

Other members. Genes: BJ989_001878 (A0A7Y9USD2)

Pathway: mycobactin biosynthesis (siderophore biosynthesis) in Nocardioides perillae.
